Cell division > DNA replication > preinitiation > MCM replicative DNA helicase complex > component MCM6
Chenopodium quinoa, MapMan bin assignment (MapMan store resource 546)

Identifier: 13.1.1.2.5
Parent bin: Cell division > DNA replication > preinitiation > MCM replicative DNA helicase complex

Genes assigned to this bin (2):
- aur62040986-ra
- aur62042103-ra
